Terpenoid backbone biosynthesis - Gamma proteobacterium HdN1
KEGG pathway gpb00900
Organism: Gamma proteobacterium HdN1 (Prokaryotes > Bacteria > other Gammaproteobacteria > unclassified Gammaproteobacteria)
Genes are placed on KEGG's reference pathway by orthology. The organism may not use every step.
Class: Metabolism > Metabolism of terpenoids and polyketides

Terpenoids, also known as isoprenoids, are a large class of natural products consisting of isoprene (C5) units. There are two biosynthetic pathways, the mevalonate pathway and the non-mevalonate pathway or the MEP/DOXP pathway, for the terpenoid building blocks: isopentenyl diphosphate (IPP) and dimethylallyl diphosphate (DMAPP). The action of prenyltransferases then generates higher-order building blocks: geranyl diphosphate (GPP), farsenyl diphosphate (FPP), and geranylgeranyl diphosphate (GGPP), which are the precursors of monoterpenoids (C10), sesquiterpenoids (C15), and diterpenoids (C20), respectively. Condensation of these building blocks gives rise to the precursors of sterols (C30) and carotenoids (C40). The MEP/DOXP pathway is absent in higher animals and fungi, but in green plants the MEP/DOXP and mevalonate pathways co-exist in separate cellular compartments. The MEP/DOXP pathway, operating in the plastids, is responsible for the formation of essential oil monoterpenes and linalyl acetate, some sesquiterpenes, diterpenes, and carotenoids and phytol. The mevalonate pathway, operating in the cytosol, gives rise to triterpenes, sterols, and most sesquiterpenes.

## C5 isoprenoid biosynthesis, non-mevalonate pathway (module M00096, partly present)
(1) D-Glyceraldehyde 3-phosphate + Pyruvate <=> 1-Deoxy-D-xylulose 5-phosphate. Pyruvate + D-Glyceraldehyde 3-phosphate <=> 1-Deoxy-D-xylulose 5-phosphate + CO2 (R05636, EC 2.2.1.7). Catalysed by 1-deoxy-D-xylulose-5-phosphate synthase: dxs (HDN1F_25830).
(2) 1-Deoxy-D-xylulose 5-phosphate => 2-C-Methyl-D-erythritol 4-phosphate. 2-C-Methyl-D-erythritol 4-phosphate + NADP+ <=> 1-Deoxy-D-xylulose 5-phosphate + NADPH + H+ (R05688, EC 1.1.1.267). Catalysed by 1-deoxy-D-xylulose-5-phosphate reductoisomerase: dxr (HDN1F_28260).
(3) 2-C-Methyl-D-erythritol 4-phosphate => 4-(Cytidine 5'-diphospho)-2-C-methyl-D-erythritol. 2-C-Methyl-D-erythritol 4-phosphate + CTP <=> 4-(Cytidine 5'-diphospho)-2-C-methyl-D-erythritol + Diphosphate (R05633, EC 2.7.7.60). Catalysed by 2-C-methyl-D-erythritol 4-phosphate cytidylyltransferase: ispD (HDN1F_28610).
(4) 4-(Cytidine 5'-diphospho)-2-C-methyl-D-erythritol => 2-Phospho-4-(cytidine 5'-diphospho)-2-C-methyl-D-erythritol. 4-(Cytidine 5'-diphospho)-2-C-methyl-D-erythritol + ATP <=> 2-Phospho-4-(cytidine 5'-diphospho)-2-C-methyl-D-erythritol + ADP (R05634, EC 2.7.1.148). Catalysed by 4-diphosphocytidyl-2-C-methyl-D-erythritol kinase: ispE (HDN1F_18530).
(5) 2-Phospho-4-(cytidine 5'-diphospho)-2-C-methyl-D-erythritol => 2-C-Methyl-D-erythritol 2,4-cyclodiphosphate. 2-Phospho-4-(cytidine 5'-diphospho)-2-C-methyl-D-erythritol <=> 2-C-Methyl-D-erythritol 2,4-cyclodiphosphate + CMP (R05637, EC 4.6.1.12). Catalysed by 2-C-methyl-D-erythritol 2,4-cyclodiphosphate synthase: ispF (HDN1F_28620).
(6) 2-C-Methyl-D-erythritol 2,4-cyclodiphosphate => 1-Hydroxy-2-methyl-2-butenyl 4-diphosphate. 2-C-Methyl-D-erythritol 2,4-cyclodiphosphate + 2 Reduced ferredoxin <=> 1-Hydroxy-2-methyl-2-butenyl 4-diphosphate + H2O + 2 Oxidized ferredoxin (R08689, EC 1.17.7.1). Catalysed by (E)-4-hydroxy-3-methylbut-2-enyl-diphosphate synthase: ispG (HDN1F_21780). Alternatively: 1-Hydroxy-2-methyl-2-butenyl 4-diphosphate + H2O + Oxidized flavodoxin <=> 2-C-Methyl-D-erythritol 2,4-cyclodiphosphate + Reduced flavodoxin (R10859, EC 1.17.7.3). Catalysed by (E)-4-hydroxy-3-methylbut-2-enyl-diphosphate synthase: ispG.
(7) 1-Hydroxy-2-methyl-2-butenyl 4-diphosphate => Isopentenyl diphosphate. 1-Hydroxy-2-methyl-2-butenyl 4-diphosphate + 2 Reduced ferredoxin + 2 H+ <=> Isopentenyl diphosphate + 2 Oxidized ferredoxin + H2O (R05884, EC 1.17.7.4). Catalysed by 4-hydroxy-3-methylbut-2-en-1-yl diphosphate reductase: ispH (HDN1F_03270).
(8) Isopentenyl diphosphate <=> Dimethylallyl diphosphate. Reaction R01123. No gene is listed for this step.

## C10-C20 isoprenoid biosynthesis, bacteria (module M00364, partly present)
(1) Dimethylallyl diphosphate + Isopentenyl diphosphate => Geranyl diphosphate. Dimethylallyl diphosphate + Isopentenyl diphosphate <=> Diphosphate + Geranyl diphosphate (R01658, EC 2.5.1.1). Catalysed by geranylgeranyl diphosphate synthase, type II: ispA (HDN1F_25840).
(2) Geranyl diphosphate + Isopentenyl diphosphate => trans,trans-Farnesyl diphosphate. Geranyl diphosphate + Isopentenyl diphosphate <=> Diphosphate + trans,trans-Farnesyl diphosphate (R02003, EC 2.5.1.10). Catalysed by geranylgeranyl diphosphate synthase, type II: ispA.
(3) trans,trans-Farnesyl diphosphate + Isopentenyl diphosphate => Geranylgeranyl diphosphate. trans,trans-Farnesyl diphosphate + Isopentenyl diphosphate <=> Diphosphate + Geranylgeranyl diphosphate (R02061, EC 2.5.1.29). Catalysed by geranylgeranyl diphosphate synthase, type II: ispA.

## Further reactions
Acetyl-CoA <=> Acetoacetyl-CoA. 2 Acetyl-CoA <=> CoA + Acetoacetyl-CoA (R00238, EC 2.3.1.16, 2.3.1.9). Catalysed by acetyl-CoA C-acetyltransferase: HDN1F_09000, HDN1F_30390, HDN1F_32080, HDN1F_02510.
(S)-3-Hydroxy-3-methylglutaryl-CoA => (R)-Mevalonate. (R)-Mevalonate + CoA + 2 NADP+ <=> (S)-3-Hydroxy-3-methylglutaryl-CoA + 2 NADPH + 2 H+ (R02082, EC 1.1.1.34). Catalysed by hydroxymethylglutaryl-CoA reductase (NADPH): HDN1F_02380.
1-Hydroxy-2-methyl-2-butenyl 4-diphosphate => Dimethylallyl diphosphate. Dimethylallyl diphosphate + 2 Oxidized ferredoxin + H2O <=> 1-Hydroxy-2-methyl-2-butenyl 4-diphosphate + 2 Reduced ferredoxin + 2 H+ (R08210, EC 1.17.7.4). Catalysed by 4-hydroxy-3-methylbut-2-en-1-yl diphosphate reductase: ispH.
trans,trans-Farnesyl diphosphate => di-trans,poly-cis-Undecaprenyl diphosphate. trans,trans-Farnesyl diphosphate + 8 Isopentenyl diphosphate <=> di-trans,poly-cis-Undecaprenyl diphosphate + 8 Diphosphate (R06447, EC 2.5.1.31). Catalysed by undecaprenyl diphosphate synthase: uppS (HDN1F_28240).
trans,trans-Farnesyl diphosphate => all-trans-Octaprenyl diphosphate. trans,trans-Farnesyl diphosphate + 5 Isopentenyl diphosphate <=> all-trans-Octaprenyl diphosphate + 5 Diphosphate (R09248, EC 2.5.1.90). Catalysed by octaprenyl-diphosphate synthase: ispB (HDN1F_13840).

## Other genes on the map
HDN1F_32470: Similar to hydroxymethylglutaryl-CoA reductase (NADPH) [K28139; EC 1.2.1.84]
